CTP biosynthesis via de novo pathway in Blastococcus aggregatus

Class: Pyrimidine metabolism. Proteins placed by automatic annotation (unreviewed entries).

Sub-pathway: UDP from UMP (UMPK route)
Step 1 of 1: UMP kinase (EC 2.7.4.22). Genes: pyrH (SAMN05660748_1222, A0A285V666)
  UMP + ATP = UDP + ADP [RHEA:24400]

Sub-pathway: CTP from UDP
Step 2 of 2: CTP synthase (glutamine hydrolyzing) (EC 6.3.4.2). Genes: pyrG (SAMN05660748_2050, A0A285V5I2)
  UTP + L-glutamine + ATP + H2O = CTP + L-glutamate + ADP + phosphate + 2 H(+) [RHEA:26426]
  UTP + NH4(+) + ATP = CTP + ADP + phosphate + 2 H(+) [RHEA:16597]
  L-glutamine + H2O = L-glutamate + NH4(+) [RHEA:15889]
